A KEGG organism pathway
Organism: Lawsonella clevelandensis (Prokaryotes > Bacteria > Actinomycetota > Lawsonella)
Genes are placed on KEGG's reference pathway by orthology. The organism may not use every step.

Reaction sequence 1 (genes listed for only part of it):
1) D-Glucose 1-phosphate => UDP-glucose. UTP + D-Glucose 1-phosphate <=> Diphosphate + UDP-glucose (R00289, EC 2.7.7.9). Catalysed by UTP--glucose-1-phosphate uridylyltransferase: AL705_02155.
2) UDP-glucose => Amylose. UDP-glucose + Amylose <=> UDP + Amylose (R00292, EC 2.4.1.11). Catalysed by glycogen synthase: AL705_01460.
3) From the substrate of step 1: D-Glucose 1-phosphate => ADP-glucose. ATP + D-Glucose 1-phosphate <=> Diphosphate + ADP-glucose (R00948, EC 2.7.7.27). Catalysed by glucose-1-phosphate adenylyltransferase: AL705_01745.
4) ADP-glucose => Amylose. Reaction R02421. No gene is listed for this step.
5) Amylose <=> Starch (R02110, EC 2.4.1.18). Catalysed by 1,4-alpha-glucan branching enzyme: AL705_01505; 1,4-alpha-glucan branching enzyme: AL705_01455.

Reaction sequence 2:
1) Starch => D-Glucose 1-phosphate. Starch + Orthophosphate <=> Amylose + D-Glucose 1-phosphate (R02111, EC 2.4.1.1). Catalysed by glycogen phosphorylase: AL705_07985; 4-alpha-glucanotransferase: AL705_08040.
2) D-Glucose 1-phosphate <=> D-Glucose 6-phosphate (R08639, EC 5.4.2.2). Catalysed by phosphoglucomutase: AL705_06815.

Further reactions:
- D-Glucose => D-Glucose 6-phosphate. ATP + D-Glucose <=> ADP + D-Glucose 6-phosphate (R00299, EC 2.7.1.2). Catalysed by glucokinase: AL705_07680.
- D-Glucose 6-phosphate <=> D-Fructose 6-phosphate (R00771, EC 5.3.1.9). Catalysed by glucose-6-phosphate isomerase: AL705_02280.
- D-Glucose 1-phosphate + ADP-glucose => alpha-Maltose 1-phosphate. ADP-glucose + D-Glucose 1-phosphate <=> ADP + alpha-Maltose 1-phosphate (R11530, EC 2.4.1.342). Catalysed by alpha-maltose-1-phosphate synthase: AL705_01750.
- alpha-Maltose 1-phosphate => Amylose. alpha-Maltose 1-phosphate + Amylose(n) <=> Orthophosphate + Amylose(n+2) (R09994, EC 2.4.99.16). Catalysed by starch synthase (maltosyl-transferring): AL705_01500.
- Cellobiose => D-Glucose. Cellobiose + H2O <=> 2 D-Glucose (R00306, EC 3.2.1.21). Catalysed by beta-glucosidase: AL705_00800, AL705_00805; beta-glucosidase: AL705_06065.
- Cellodextrin => Cellobiose + D-Glucose. Cellodextrin + (n-2) H2O <=> (n-2) D-Glucose + Cellobiose (R02887, EC 3.2.1.21). Catalysed by beta-glucosidase: AL705_00800, AL705_00805; beta-glucosidase: AL705_06065.
- Maltose => D-Glucose + Amylose. Amylose + n D-Glucose <=> n Maltose (R05196, EC 2.4.1.25). Catalysed by 4-alpha-glucanotransferase: AL705_08040.
- beta-D-Glucoside => D-Glucose. beta-D-Glucoside + H2O <=> D-Glucose + ROH (R03527, EC 3.2.1.21). Catalysed by beta-glucosidase: AL705_00800, AL705_00805; beta-glucosidase: AL705_06065.

This pathway is Starch and sucrose metabolism - Lawsonella clevelandensis.
KEGG pathway cbq00500
Class: Metabolism > Carbohydrate metabolism

Modules complete in this genome:
- Glycogen biosynthesis, glucose-1P => glycogen/starch (M00854)
